S-adenosyl-L-methionine biosynthesis in Phytoactinopolyspora alkaliphila

Class: Amino-acid biosynthesis. Proteins placed by automatic annotation (unreviewed entries).

Sub-pathway: S-adenosyl-L-methionine from L-methionine
Step 1 of 1: methionine adenosyltransferase (EC 2.5.1.6). Genes: metK (G1H11_00470, A0A6N9YFT7), metK (G1H11_19620, A0A6N9YRF0)
  L-methionine + ATP + H2O = S-adenosyl-L-methionine + phosphate + diphosphate [RHEA:21080]
